Valine, leucine and isoleucine biosynthesis - Akanthomyces muscarius
KEGG pathway amus00290
Organism: Akanthomyces muscarius (Eukaryotes > Fungi > Ascomycetes > Sordariomycetes)
The steps and any description are KEGG's general ones. This genome's genes are matched to them by orthology.
Class: Metabolism > Amino acid metabolism

## Valine/isoleucine biosynthesis, pyruvate => valine / 2-oxobutanoate => isoleucine (module M00019, complete in this genome)
Step 1: Pyruvate => (S)-2-Acetolactate. (S)-2-Acetolactate + CO2 <=> 2 Pyruvate (R00226, EC 2.2.1.6). Catalysed by acetolactate synthase I/II/III large subunit: LMH87_001082, LMH87_010304; acetolactate synthase I/III small subunit: LMH87_009640.
Step 2: (S)-2-Acetolactate <=> 3-Hydroxy-3-methyl-2-oxobutanoic acid (R05071, EC 1.1.1.86). Catalysed by ketol-acid reductoisomerase: LMH87_004878.
Step 3: 3-Hydroxy-3-methyl-2-oxobutanoic acid <=> (R)-2,3-Dihydroxy-3-methylbutanoate. (R)-2,3-Dihydroxy-3-methylbutanoate + NADP+ <=> 3-Hydroxy-3-methyl-2-oxobutanoic acid + NADPH + H+ (R04440, EC 1.1.1.86). Catalysed by ketol-acid reductoisomerase: LMH87_004878.
  Alternative to steps 2-3: (S)-2-Acetolactate => (R)-2,3-Dihydroxy-3-methylbutanoate. (R)-2,3-Dihydroxy-3-methylbutanoate + NADP+ <=> (S)-2-Acetolactate + NADPH + H+ (R04439, EC 1.1.1.86). Catalysed by ketol-acid reductoisomerase: LMH87_004878.
Step 4: (R)-2,3-Dihydroxy-3-methylbutanoate => 3-Methyl-2-oxobutanoic acid. (R)-2,3-Dihydroxy-3-methylbutanoate <=> 3-Methyl-2-oxobutanoic acid + H2O (R04441, EC 4.2.1.9). Catalysed by dihydroxy-acid dehydratase: LMH87_003107, LMH87_007793.
Step 5: 3-Methyl-2-oxobutanoic acid => L-Valine. L-Valine + 2-Oxoglutarate <=> 3-Methyl-2-oxobutanoic acid + L-Glutamate (R01214, EC 2.6.1.42). Catalysed by branched-chain amino acid aminotransferase: LMH87_000043, LMH87_006722, LMH87_009196, LMH87_010289.
Step 6: New starting compound: 2-Oxobutanoate => (S)-2-Aceto-2-hydroxybutanoate. Pyruvate + 2-Oxobutanoate <=> (S)-2-Aceto-2-hydroxybutanoate + CO2 (R08648, EC 2.2.1.6). Catalysed by acetolactate synthase I/II/III large subunit: LMH87_001082, LMH87_010304; acetolactate synthase I/III small subunit: LMH87_009640.
Step 7: (S)-2-Aceto-2-hydroxybutanoate <=> (R)-3-Hydroxy-3-methyl-2-oxopentanoate (R05069, EC 1.1.1.86). Catalysed by ketol-acid reductoisomerase: LMH87_004878.
Step 8: (R)-3-Hydroxy-3-methyl-2-oxopentanoate <=> (R)-2,3-Dihydroxy-3-methylpentanoate. (R)-2,3-Dihydroxy-3-methylpentanoate + NADP+ <=> (R)-3-Hydroxy-3-methyl-2-oxopentanoate + NADPH + H+ (R05068, EC 1.1.1.86). Catalysed by ketol-acid reductoisomerase: LMH87_004878.
Step 9: (R)-2,3-Dihydroxy-3-methylpentanoate => (S)-3-Methyl-2-oxopentanoic acid. (R)-2,3-Dihydroxy-3-methylpentanoate <=> (S)-3-Methyl-2-oxopentanoic acid + H2O (R05070, EC 4.2.1.9). Catalysed by dihydroxy-acid dehydratase: LMH87_003107, LMH87_007793.
Step 10: (S)-3-Methyl-2-oxopentanoic acid => L-Isoleucine. L-Isoleucine + 2-Oxoglutarate <=> (S)-3-Methyl-2-oxopentanoic acid + L-Glutamate (R02199, EC 2.6.1.42). Catalysed by branched-chain amino acid aminotransferase: LMH87_000043, LMH87_006722, LMH87_009196, LMH87_010289.

## Leucine biosynthesis, 2-oxoisovalerate => 2-oxoisocaproate (module M00432, complete in this genome)
Step 1: 3-Methyl-2-oxobutanoic acid + Acetyl-CoA => alpha-Isopropylmalate. alpha-Isopropylmalate + CoA <=> Acetyl-CoA + 3-Methyl-2-oxobutanoic acid + H2O (R01213, EC 2.3.3.13). Catalysed by 2-isopropylmalate synthase: LMH87_008258.
Step 2: alpha-Isopropylmalate <=> (2R,3S)-3-Isopropylmalate. alpha-Isopropylmalate <=> 2-Isopropylmaleate + H2O (R03968, EC 4.2.1.33). Catalysed by 3-isopropylmalate dehydratase: LMH87_006420. Then: (2R,3S)-3-Isopropylmalate <=> 2-Isopropylmaleate + H2O (R04001, EC 4.2.1.33). Catalysed by 3-isopropylmalate dehydratase: LMH87_006420.
Step 3: (2R,3S)-3-Isopropylmalate => 4-Methyl-2-oxopentanoate. (2R,3S)-3-Isopropylmalate + NAD+ <=> (2S)-2-Isopropyl-3-oxosuccinate + NADH + H+ (R04426, EC 1.1.1.85). Catalysed by 3-isopropylmalate dehydrogenase: LMH87_001340, LMH87_002445. Then: 4-Methyl-2-oxopentanoate + CO2 <=> (2S)-2-Isopropyl-3-oxosuccinate (R01652). Non-enzymatic.

## Further reactions
  L-Threonine => 2-Oxobutanoate. L-Threonine <=> 2-Oxobutanoate + Ammonia (R00996, EC 4.3.1.19). Catalysed by threonine dehydratase: LMH87_004879, LMH87_006752; L-serine/L-threonine ammonia-lyase: LMH87_002779, LMH87_004353, LMH87_011436.
  D-erythro-3-Methylmalate => 2-Oxobutanoate. 2-Oxobutanoate + CO2 + NADH + H+ <=> D-erythro-3-Methylmalate + NAD+ (R00994, EC 1.1.1.85). Catalysed by 3-isopropylmalate dehydrogenase: LMH87_001340, LMH87_002445.
  L-Leucine <=> 4-Methyl-2-oxopentanoate. L-Leucine + 2-Oxoglutarate <=> 4-Methyl-2-oxopentanoate + L-Glutamate (R01090, EC 2.6.1.42). Catalysed by branched-chain amino acid aminotransferase: LMH87_000043, LMH87_006722, LMH87_009196, LMH87_010289.

## Compounds on the reference map, across all species
Pyruvate; Acetyl-CoA; 2-Oxobutanoate; L-Leucine; 3-Methyl-2-oxobutanoic acid; L-Valine; L-Threonine; 4-Methyl-2-oxopentanoate; L-Isoleucine; (S)-3-Methyl-2-oxopentanoic acid; 2-Methylmaleate; alpha-Isopropylmalate; (R)-2-Methylmalate; 2-Isopropylmaleate; 3-Hydroxy-3-methyl-2-oxobutanoic acid; (2S)-2-Isopropyl-3-oxosuccinate; (R)-2,3-Dihydroxy-3-methylbutanoate; (2R,3S)-3-Isopropylmalate; (S)-2-Aceto-2-hydroxybutanoate; (R)-2,3-Dihydroxy-3-methylpentanoate; (S)-2-Acetolactate; D-erythro-3-Methylmalate; (R)-3-Hydroxy-3-methyl-2-oxopentanoate

## Modules complete in this genome
  Valine/isoleucine biosynthesis, pyruvate => valine / 2-oxobutanoate => isoleucine (M00019)
  Isoleucine biosynthesis, threonine => 2-oxobutanoate => isoleucine (M00570)
  Leucine biosynthesis, 2-oxoisovalerate => 2-oxoisocaproate (M00432)

## Related pathways
  Glycine, serine and threonine metabolism; Valine, leucine and isoleucine degradation; Pyruvate metabolism
